Cofactor and Prosthetic Group Biosynthesis in Sinorhizobium fredii NGR234
Subsystem of EMBL GEMs Sinorhizobium fredii NGR234, a genome-scale metabolic model of Sinorhizobium fredii NGR234. It holds 138 reactions and 131 genes.
The model file names no subsystems; reactions are grouped by the subsystem or pathway that their identifiers have in BiGG, VMH, KEGG or MetaCyc, so a group may be only a fragment of its pathway.

- Apoprotein + CoA => Acyl carrier protein + H+ + Adenosine 3',5'-bisphosphate in the cytosol. Acyl-carrier protein synthase (EC 2.7.8.7), encoded by YP_002825371.1.
- Chorismate + L-Glutamine => 4-amino-4-deoxychorismate + L-Glutamate in the cytosol. 4-amino-4-deoxychorismate synthase (EC 2.6.1.85), encoded by YP_002827342.1.
- 4-amino-4-deoxychorismate => 4-Aminobenzoate + H+ + Pyruvate in the cytosol. 4-aminobenzoate synthase (EC 4.1.3.38), encoded by YP_002825438.1 or YP_002827342.1.
- 4-Aminobenzoate + 6-hydroxymethyl-dihydropterin pyrophosphate => Dihydropteroate + Diphosphate in the cytosol. Dihydropteroate synthase (EC 2.5.1.15), encoded by YP_002826178.1.
- ATP + Dihydropteroate + L-Glutamate => ADP + 7,8-Dihydrofolate + H+ + Phosphate in the cytosol. Dihydrofolate synthase (EC 6.3.2.17), encoded by YP_002827864.1.
- 7,8-Dihydrofolate + H+ + NADPH <=> NADP+ + 5,6,7,8-Tetrahydrofolate in the cytosol. Dihydrofolate reductase (EC 1.5.1.3), encoded by YP_002826545.1.
- ATP + L-Cysteine + L-Glutamate => ADP + Gamma-L-Glutamyl-L-cysteine + H+ + Phosphate in the cytosol. Gamma-glutamylcysteine synthetase (EC 6.3.2.2), no gene assigned.
- ATP + Gamma-L-Glutamyl-L-cysteine + Glycine => ADP + Reduced glutathione + H+ + Phosphate in the cytosol. Glutathione synthetase (EC 6.3.2.3), encoded by YP_002823750.1 or YP_002828157.1.
- Formaldehyde + Reduced glutathione <=> Hydroxymethylglutathione in the cytosol. Formaldehyde glutathione ligase (spontaneous) (EC 4.4.1.22), spontaneous (no gene).
- Hydroxymethylglutathione + NAD+ <=> S-Formylglutathione + H+ + NADH in the cytosol. Formaldehyde dehydrogenase (EC 1.1.1, 1.1.1.284), encoded by YP_002823851.1 or YP_002824552.1.
- S-Formylglutathione + H2O => Formate + Reduced glutathione + H+ in the cytosol. S-Formylglutathione hydralase (EC 3.1.2.12), encoded by YP_002825760.1.
- Oxidized glutathione + H+ + NADPH <=> 2 Reduced glutathione + NADP+ in the cytosol. Glutathione oxidoreductase (EC 1.8.1.7), encoded by YP_002823130.1 or YP_002826217.1.
- ATP + L-Glutamate + TRNA (Glu) => AMP + L-Glutamyl-tRNA(Glu) + Diphosphate in the cytosol. Glutamyl-tRNA synthetase (EC 6.1.1.24), encoded by YP_002827186.1 or YP_002827454.1.
- L-Glutamyl-tRNA(Glu) + H+ + NADPH => L-Glutamate 1-semialdehyde + NADP+ + TRNA (Glu) in the cytosol. Glutamyl-tRNA reductase (EC 1.2.1.70), no gene assigned.
- L-Glutamate 1-semialdehyde <=> 5-Amino-4-oxopentanoate in the cytosol. Glutamate-1-semialdehyde aminotransferase (EC 5.4.3.8), encoded by YP_002823267.1 or YP_002823553.1.
- 2 5-Amino-4-oxopentanoate => H+ + 2 H2O + Porphobilinogen in the cytosol. Porphobilinogen synthase (EC 4.2.1.24), encoded by YP_002825496.1.
- H2O + 4 Porphobilinogen => Hydroxymethylbilane + 4 Ammonium in the cytosol. Hydroxymethylbilane synthase (EC 4.3.1.8), no gene assigned.
- Hydroxymethylbilane => H2O + Uroporphyrinogen III in the cytosol. Uroporphyrinogen-III synthase (EC 4.2.1.75), encoded by YP_002826332.1.
- 2 S-Adenosyl-L-methionine + Uroporphyrinogen III => 2 S-Adenosyl-L-homocysteine + Dihydrosirohydrochlorin + H+ in the cytosol. Uroporphyrinogen methyltransferase (EC 2.1.1.107), encoded by YP_002823342.1 or YP_002825839.1 or YP_002826332.1.
- Dihydrosirohydrochlorin + NAD+ => H+ + NADH + Sirohydrochlorin in the cytosol. Sirohydrochlorin dehydrogenase (NAD) (EC 1.3.1.76), encoded by YP_002823342.1 or YP_002825839.1.
- Fe2+ + Sirohydrochlorin => 3 H+ + Siroheme in the cytosol. Sirohydrochlorin ferrochelatase (EC 4.99.1.4), encoded by YP_002823342.1 or YP_002825839.1.
- 4 H+ + Uroporphyrinogen III => 4 CO2 + Coproporphyrinogen III in the cytosol. Uroporphyrinogen decarboxylase (uroporphyrinogen III) (EC 4.1.1.37), encoded by YP_002827832.1.
- Coproporphyrinogen III + 2 H+ + O2 => 2 CO2 + 2 H2O + Protoporphyrinogen IX in the cytosol. Coproporphyrinogen oxidase (O2 required) (EC 1.3.3.3), encoded by YP_002826197.1.
- 1.5 O2 + Protoporphyrinogen IX => 3 H2O + Protoporphyrin in the cytosol. Protoporphyrinogen oxidase (aerobic) (EC 1.3.3.4), encoded by YP_002827831.1.
- Fe2+ + Protoporphyrin => 2 H+ + Protoheme in the cytosol. Ferrochelatase (EC 4.99.1.1), encoded by YP_002827349.1.
- Farnesyl diphosphate + H2O + Protoheme => Heme O + Diphosphate in the cytosol. Heme O synthase (EC 2.5.1.-), encoded by YP_002825074.1.
- 2 S-Adenosyl-L-methionine + Coproporphyrinogen III => 2 CO2 + 2 5'-Deoxyadenosine + 2 L-Methionine + Protoporphyrinogen IX in the cytosol. Oxygen Independent coproporphyrinogen-III oxidase (EC 1.3.99.22), encoded by YP_002824564.1 or YP_002825532.1.
- 5'-Deoxyadenosine + H2O => 5'-deoxyribose + Adenine in the cytosol. 5'-deoxyadenosine nuclosidase, encoded by YP_002828127.1.
- L-Glutamate + 2-Oxo-3-hydroxy-4-phosphobutanoate <=> 2-Oxoglutarate + O-Phospho-4-hydroxy-L-threonine in the cytosol. O-Phospho-4-hydroxy-L-threonine:2-oxoglutarate aminotransferase (EC 2.6.1.52), no gene assigned.
- H2O + O-Phospho-4-hydroxy-L-threonine => 4-Hydroxy-L-threonine + Phosphate in the cytosol. 4-Hydroxy-L-threonine synthase (EC 4.2.3.1), encoded by YP_002825092.1.
- 1-deoxy-D-xylulose 5-phosphate + NAD+ + O-Phospho-4-hydroxy-L-threonine => CO2 + H+ + 2 H2O + NADH + Pyridoxine 5'-phosphate + Phosphate in the cytosol. Pyridoxine 5'-phosphate synthase, encoded by YP_002822879.1 and YP_002826509.1.
- O2 + Pyridoxine 5'-phosphate => Hydrogen peroxide + Pyridoxal 5'-phosphate in the cytosol. Pyridoxine 5'-phosphate oxidase (EC 1.4.3.5), encoded by YP_002825063.1.
- D-Alanine + Pyridoxal 5'-phosphate => Pyridoxamine 5'-phosphate + Pyruvate in the cytosol. D-alanine transaminase, encoded by YP_002822900.1 or YP_002825500.1 or (YP_002822900.1 and YP_002825500.1).
- H2O + Pyridoxamine 5'-phosphate => Phosphate + Pyridoxamine in the cytosol. Hypothetical enyme (EC 3.1.3.74), no gene assigned.
- ATP + Pyridoxamine => ADP + H+ + Pyridoxamine 5'-phosphate in the cytosol. Pyridoxamine kinase (EC 2.7.1.35), encoded by YP_002827808.1.
- H2O + O2 + Pyridoxamine 5'-phosphate => Hydrogen peroxide + Ammonium + Pyridoxal 5'-phosphate in the cytosol. Pyridoxamine 5'-phosphate oxidase (EC 1.4.3.5), encoded by YP_002825063.1.
- L-Alanine + Pyridoxal 5'-phosphate => Pyridoxamine 5'-phosphate + Pyruvate in the cytosol. Alanine transaminase, encoded by YP_002822900.1 or YP_002825500.1 or (YP_002822900.1 and YP_002825500.1).
- H2O + Pyridoxal 5'-phosphate => Phosphate + Pyridoxal in the cytosol. Pyridoxal 5-phosphate phosphatase (EC 3.1.3.74), encoded by YP_002827808.1.
- ATP + Pyridoxal => ADP + H+ + Pyridoxal 5'-phosphate in the cytosol. Pyridoxal kinase (EC 2.7.1.35), encoded by YP_002827808.1.
- H2O + Pyridoxine 5'-phosphate => Phosphate + Pyridoxine in the cytosol. Pyridoxine 5-phosphate phosphatase (EC 3.1.3.74), encoded by YP_002827808.1.
- ATP + Pyridoxine => ADP + H+ + Pyridoxine 5'-phosphate in the cytosol. Pyridoxine kinase (EC 2.7.1.35), encoded by YP_002827808.1.
- 2-Demethylmenaquinol 8 + S-Adenosyl-L-methionine => S-Adenosyl-L-homocysteine + H+ + Menaquinol 8 in the cytosol. S-adenosylmethione:2-demthylmenaquinole methyltransferase (menaquinone 8) (EC 2.1.1.163), encoded by YP_002823325.1 or YP_002826647.1 or YP_002828187.1.
- 5-amino-1-(5-phospho-D-ribosyl)imidazole + H2O => 4-Amino-2-methyl-5-phosphomethylpyrimidine + 2 Formate + 4 H+ in the cytosol. 4-amino-2-methyl-5-phosphomethylpyrimidine synthetase, encoded by YP_002822511.1.
- 4-Amino-2-methyl-5-phosphomethylpyrimidine + ATP => 2-Methyl-4-amino-5-hydroxymethylpyrimidine diphosphate + ADP in the cytosol. Phosphomethylpyrimidine kinase (EC 2.7.4.7), encoded by YP_002824043.1.
- 2-Methyl-4-amino-5-hydroxymethylpyrimidine diphosphate + 4-Methyl-5-(2-phosphoethyl)-thiazole + H+ => Diphosphate + Thiamin monophosphate in the cytosol. Thiamine-phosphate diphosphorylase (EC 2.5.1.3), encoded by YP_002822508.1.
- ATP + Thiamin monophosphate => ADP + Thiamine diphosphate in the cytosol. Thiamine-phosphate kinase (EC 2.7.4.16), no gene assigned.
- 5-amino-1-(5-phospho-D-ribosyl)imidazole + H2O + NAD+ => 4-Amino-2-methyl-5-phosphomethylpyrimidine + 2 Formate + 3 H+ + NADH in the cytosol. 4-amino-2-methyl-5-phosphomethylpyrimidine synthetase, encoded by YP_002822511.1.
- L-Aspartate + H+ => Beta-Alanine + CO2 in the cytosol. Aspartate 1-decarboxylase (EC 4.1.1.15), encoded by YP_002823457.1 or YP_002824214.1.
- Beta-Alanine + ATP + (R)-Pantoate => AMP + H+ + (R)-Pantothenate + Diphosphate in the cytosol. Pantothenate synthase (EC 6.3.2.1), encoded by YP_002826611.1.
- ATP + (R)-Pantothenate => D-4'-Phosphopantothenate + ADP + H+ in the cytosol. Pantothenate kinase (EC 2.7.1.33), encoded by YP_002827881.1.
- D-4'-Phosphopantothenate + CTP + L-Cysteine => N-((R)-4-Phosphopantothenoyl)-L-cysteine + CMP + H+ + Diphosphate in the cytosol. Phosphopantothenate-cysteine ligase (EC 6.3.2.5), encoded by YP_002828181.1.
- N-((R)-4-Phosphopantothenoyl)-L-cysteine + H+ => CO2 + Pantetheine 4'-phosphate in the cytosol. Phosphopantothenoylcysteine decarboxylase (EC 4.1.1.36), encoded by YP_002828181.1.
- ATP + H+ + Pantetheine 4'-phosphate => Dephospho-CoA + Diphosphate in the cytosol. Pantetheine-phosphate adenylyltransferase (EC 2.7.7.3), encoded by YP_002826100.1.
- ATP + Dephospho-CoA => ADP + CoA + H+ in the cytosol. Dephospho-CoA kinase (EC 2.7.1.24), encoded by YP_002827836.1.
- L-Aspartate + Ubiquinone-8 => H+ + Iminoaspartate + Ubiquinol-8 in the cytosol. L-aspartate oxidase, encoded by YP_002825394.1.
- Dihydroxyacetone phosphate + Iminoaspartate => 2 H2O + Phosphate + Quinolinate in the cytosol. Quinolinate synthase (EC 2.5.1.72), encoded by YP_002825393.1.
- 2 H+ + 5-Phospho-alpha-D-ribose 1-diphosphate + Quinolinate => CO2 + Nicotinate D-ribonucleotide + Diphosphate in the cytosol. Nicotinate-nucleotide diphosphorylase (carboxylating) (EC 2.4.2.19), encoded by YP_002825395.1.
- L-Aspartate + Fumarate => H+ + Iminoaspartate + Succinate in the cytosol. L-aspartate oxidase (EC 1.5.99), encoded by YP_002825394.1.
- L-Aspartate + O2 => H+ + Hydrogen peroxide + Iminoaspartate in the cytosol. L-aspartate oxidase (EC 1.4.3.16), encoded by YP_002825394.1.
- L-Cysteine + Dethiobiotin => L-Alanine + Biotin + 2 H+ in the cytosol. Biotin synthase (ala-L producing), encoded by YP_002827024.1.
- Dethiobiotin + 2 Sulfur <=> Biotin + Hydrogen sulfide in the cytosol. Biotin synthase (EC 2.8.1.6), no gene assigned.
- S-Adenosyl-L-methionine + Dethiobiotin + Sulfur => Biotin + 5'-Deoxyadenosine + H+ + L-Methionine in the cytosol. Biotin synthase (EC 2.8.1.6), encoded by YP_002827024.1.
- GTP + H2O => Cyclic pyranopterin monophosphate + Diphosphate in the cytosol. Cyclic pyranopterin monophosphate synthase (EC 4.1.99.18), no gene assigned.
- Cyclic pyranopterin monophosphate + Cu2+ + 2 MoaD Protein with thiocarboxylate => 5 H+ + 2 MoaD Protein with carboxylate + Molybdopterin in the cytosol. Molybdopterin synthase, no gene assigned.
- ATP + H+ + MoaD Protein with carboxylate => MoaD Protein with bound AMP + Diphosphate in the cytosol. Molybdopterin synthase sulfurylase, encoded by NP_443997.1.
- IscS with bound sulfur + MoaD Protein with bound AMP + NADH => AMP + IscS sulfur acceptor protein + MoaD Protein with thiocarboxylate + NAD+ in the cytosol. MoaD sulfuration (nadh, assumed), no gene assigned.
- L-Cysteine + IscS sulfur acceptor protein => L-Alanine + IscS with bound sulfur in the cytosol. ISC Cysteine desulfuration, encoded by NP_444132.1 or YP_002826061.1.
- ATP + H+ + Molybdopterin => Adenylated molybdopterin + Diphosphate in the cytosol. Molybdopterin adenylyltransferase (EC 2.7.7.75), encoded by YP_002825004.1.
- Molybdenum cofactor + Adenylated molybdopterin => AMP + Bis-molybdenum cofactor + Cu2+ in the cytosol. Bis-molybdenum cofactor synthase, encoded by YP_002825982.1.
- Bis-molybdenum cofactor + GTP + H+ => Bis-molybdopterin mono-guanine dinucleotide + Diphosphate in the cytosol. Bis-molybdopterin guanine dinucleotide synthase (single GDP), encoded by YP_002826231.1.
- Bis-molybdopterin mono-guanine dinucleotide + GTP + H+ => Bis-molybdopterin guanine dinucleotide + Diphosphate in the cytosol. Bis-molybdopterin guanine dinucleotide synthase, encoded by YP_002826231.1.
- 2 H+ + Molybdate + Adenylated molybdopterin => AMP + Cu2+ + H2O + Molybdenum cofactor in the cytosol. Molybdenum cofactor synthase, encoded by YP_002825982.1.
- D-Ribulose 5-phosphate => 3,4-dihydroxy-2-butanone 4-phosphate + Formate + H+ in the cytosol. 3,4-Dihydroxy-2-butanone-4-phosphate synthase (EC 4.1.99.12), encoded by YP_002825070.1.
- 4-(1-D-Ribitylamino)-5-aminouracil + 3,4-dihydroxy-2-butanone 4-phosphate => 6,7-Dimethyl-8-(1-D-ribityl)lumazine + 2 H2O + Phosphate in the cytosol. Riboflavin synthase (EC 2.5.1.78), encoded by YP_002825507.1.
- 2 6,7-Dimethyl-8-(1-D-ribityl)lumazine => 4-(1-D-Ribitylamino)-5-aminouracil + Riboflavin in the cytosol. Riboflavin synthase (EC 2.5.1.9), encoded by YP_002825503.1 or YP_002826668.1.
- ATP + Riboflavin => ADP + FMN + H+ in the cytosol. Riboflavin kinase (EC 2.7.1.26), encoded by YP_002824962.1 or YP_002826978.1.
- ATP + FMN + H+ => FAD + Diphosphate in the cytosol. FMN adenylyltransferase (EC 2.7.7.2), encoded by YP_002824962.1.
- FMN + H+ + NADH => Reduced FMN + NAD+ in the cytosol. FMN reductase (EC 1.5.1.42), encoded by YP_002822465.1 or YP_002824613.1 or YP_002826195.1.
- FMN + H+ + NADPH => Reduced FMN + NADP+ in the cytosol. FMN reductase (EC 1.5.1.39), encoded by YP_002824613.1 or YP_002826195.1.
- H+ + O-Succinylbenzoyl-CoA => 1,4-dihydroxy-2-napthoyl-CoA + H2O in the cytosol. 1,4-dihydroxy-2-napthoyl-CoA synthase, no gene assigned.
- 1,4-dihydroxy-2-napthoyl-CoA + H2O => CoA + 1,4-Dihydroxy-2-naphthoate + H+ in the cytosol. 1,4-dihydroxy-2-napthoyl-CoA thioesterase, encoded by YP_002827286.1.
- 1,4-Dihydroxy-2-naphthoate + All-trans-Octaprenyl diphosphate => 2-Demethylmenaquinone 8 + CO2 + H+ + Diphosphate in the cytosol. 1,4-dihydroxy-2-naphthoate octaprenyltransferase, no gene assigned.
- 2-Demethylmenaquinone 8 + S-Adenosyl-L-methionine => S-Adenosyl-L-homocysteine + H+ + Menaquinone 8 in the cytosol. S-adenosylmethione:2-demethylmenaquinone methyltransferase, encoded by YP_002824799.1 or YP_002828187.1.
- L-Aspartate + Menaquinone 8 => H+ + Iminoaspartate + Menaquinol 8 in the cytosol. L-aspartate oxidase, encoded by YP_002825394.1.
- ATP + 1-deoxy-D-xylulose => ADP + 1-deoxy-D-xylulose 5-phosphate + H+ in the cytosol. 1-Deoxy-D-xylulose kinase (EC 2.7.1), encoded by YP_002827445.1.
- 1-deoxy-D-xylulose 5-phosphate + H+ + NADPH => 2-C-methyl-D-erythritol 4-phosphate + NADP+ in the cytosol. 1-deoxy-D-xylulose reductoisomerase (EC 1.1.1.267), encoded by YP_002827556.1.
- 2-C-methyl-D-erythritol 4-phosphate + CTP + H+ => 4-(cytidine 5'-diphospho)-2-C-methyl-D-erythritol + Diphosphate in the cytosol. 2-C-methyl-D-erythritol 4-phosphate cytidylyltransferase (EC 2.7.7.60), no gene assigned.
- 4-(cytidine 5'-diphospho)-2-C-methyl-D-erythritol + ATP => 2-phospho-4-(cytidine 5'-diphospho)-2-C-methyl-D-erythritol + ADP + H+ in the cytosol. 4-(cytidine 5'-diphospho)-2-C-methyl-D-erythritol kinase (EC 2.7.1.148), encoded by YP_002825005.1.
- 2-phospho-4-(cytidine 5'-diphospho)-2-C-methyl-D-erythritol => 2-C-methyl-D-erythritol 2,4-cyclodiphosphate + CMP in the cytosol. 2-C-methyl-D-erythritol 2,4-cyclodiphosphate synthase (EC 4.6.1.12), encoded by YP_002825828.1.
- 2-C-methyl-D-erythritol 2,4-cyclodiphosphate + NADH => 1-hydroxy-2-methyl-2-(E)-butenyl 4-diphosphate + H2O + NAD+ in the cytosol. 2C-methyl-D-erythritol 2,4 cyclodiphosphate dehydratase, encoded by YP_002827182.1 or YP_002827762.1.
- H+ + 1-hydroxy-2-methyl-2-(E)-butenyl 4-diphosphate + NADH => Dimethylallyl diphosphate + H2O + NAD+ in the cytosol. 1-hydroxy-2-methyl-2-(E)-butenyl 4-diphosphate reductase (dmpp) (EC 1.17.1.2), encoded by YP_002825082.1 or YP_002828061.1.
- Dimethylallyl diphosphate + Isopentenyl diphosphate => Geranyl diphosphate + Diphosphate in the cytosol. Dimethylallyltranstransferase (EC 2.5.1.1), encoded by NP_443950.1 or YP_002825007.1 or YP_002827760.1.
- Geranyl diphosphate + Isopentenyl diphosphate => Farnesyl diphosphate + Diphosphate in the cytosol. Geranyltranstransferase (EC 2.5.1.10), encoded by NP_443763.1 or NP_443950.1 or YP_002825007.1 or YP_002827760.1.
- Farnesyl diphosphate + 5 Isopentenyl diphosphate => All-trans-Octaprenyl diphosphate + 5 Diphosphate in the cytosol. Octaprenyl pyrophosphate synthase (EC 2.5.1.90), encoded by YP_002825007.1.
- 4-Hydroxybenzoate + All-trans-Octaprenyl diphosphate => 3-Octaprenyl-4-hydroxybenzoate + Diphosphate in the cytosol. Hydroxybenzoate octaprenyltransferase (EC 2.5.1.39), encoded by YP_002825028.1.
- 3-Octaprenyl-4-hydroxybenzoate + H+ => 2-Octaprenylphenol + CO2 in the cytosol. Octaprenyl-hydroxybenzoate decarboxylase (EC 4.1.1.98), encoded by YP_002822420.1 or YP_002822423.1 or YP_002825524.1 or (YP_002822420.1 and YP_002825524.1).
- 2-Octaprenylphenol + 0.5 O2 => 2-Octaprenyl-6-hydroxyphenol in the cytosol. 2-Octaprenylphenol hydroxylase, encoded by YP_002828186.1.
- Farnesyl diphosphate + 8 Isopentenyl diphosphate => 8 Diphosphate + Undecaprenyl diphosphate in the cytosol. Undecaprenyl diphosphate synthase (EC 2.5.1, 2.5.1.31, 2.5.1.), encoded by YP_002825871.1.
- H+ + 1-hydroxy-2-methyl-2-(E)-butenyl 4-diphosphate + NADH => H2O + Isopentenyl diphosphate + NAD+ in the cytosol. 1-hydroxy-2-methyl-2-(E)-butenyl 4-diphosphate reductase (ipdp) (EC 1.17.1.2), encoded by YP_002825082.1 or YP_002828061.1.
- ATP + L-Cysteine + 1-deoxy-D-xylulose 5-phosphate + L-Tyrosine => 4-Methyl-5-(2-phosphoethyl)-thiazole + L-Alanine + AMP + CO2 + H+ + H2O + Diphosphate + 4-Hydroxy-benzyl alcohol in the cytosol. Thiazole phosphate synthesis, encoded by YP_002822509.1 or YP_002826911.1.
- D-Erythrose 4-phosphate + H2O + NAD+ <=> 4-Phospho-D-erythronate + 2 H+ + NADH in the cytosol. Erythrose 4-phosphate dehydrogenase (EC 1.2.1.72), encoded by YP_002827306.1.
- 4-Phospho-D-erythronate + NAD+ <=> H+ + NADH + 2-Oxo-3-hydroxy-4-phosphobutanoate in the cytosol. Erythronate 4-phosphate (4per) dehydrogenase (EC 1.1.1.290), no gene assigned.
- FAD + H+ + NADH => FADH2 + NAD+ in the cytosol. FAD reductase (EC 1.5.1.45), encoded by YP_002824210.1 or YP_002826044.1.
- ATP + GDP => AMP + H+ + Guanosine 3',5'-bis(diphosphate) in the cytosol. GDP diphosphokinase (EC 2.7.6.5), encoded by YP_002825368.1.
- H2O + Guanosine 3',5'-bis(diphosphate) => GDP + Diphosphate in the cytosol. Guanosine-3',5'-bis(diphosphate) 3'-diphosphatase (EC 3.1.7.2), encoded by YP_002825368.1.
- Reduced glutathione + H2O => Cys-Gly + L-Glutamate in the periplasm. Glutathione hydralase (periplasmic) (EC 3.4.19, 3.4.19.13), encoded by YP_002824326.1.
- GTP + H2O => 2-Amino-4-hydroxy-6-(erythro-1,2,3-trihydroxypropyl)dihydropteridine triphosphate + Formate + H+ in the cytosol. GTP cyclohydrolase I (EC 3.5.4.16), encoded by YP_002825791.1 or YP_002826861.1.
- 2-Amino-4-hydroxy-6-(erythro-1,2,3-trihydroxypropyl)dihydropteridine triphosphate + H2O => Dihydroneopterin monophosphate + H+ + Diphosphate in the cytosol. Dihydroneopterin triphosphate pyrophosphatase (EC 3.6.1.67), encoded by YP_002826308.1 or YP_002826783.1 or YP_002827171.1 or YP_002827666.1.
- Dihydroneopterin monophosphate + H2O => Dihydroneopterin + Phosphate in the cytosol. Dihydroneopterin monophosphate dephosphorylase (EC 3.6.1.-), encoded by YP_002826051.1 or YP_002826308.1 or YP_002826783.1 or YP_002827666.1.
- Dihydroneopterin <=> 6-hydroxymethyl dihydropterin + Glycolaldehyde in the cytosol. Dihydroneopterin aldolase reversible (EC 4.1.2.25), encoded by YP_002826177.1 or YP_002827605.1.
- 6-hydroxymethyl dihydropterin + ATP => 6-hydroxymethyl-dihydropterin pyrophosphate + AMP + H+ in the cytosol. 6-hydroxymethyl-dihydropterin pyrophosphokinase (EC 2.7.6.3), encoded by YP_002826176.1.
- GTP + 3 H2O => 2,5-Diamino-6-(ribosylamino)-4-(3H)-pyrimidinone 5'-phosphate + Formate + 2 H+ + Diphosphate in the cytosol. GTP cyclohydrolase II (25drapp) (EC 3.5.4.25), encoded by YP_002825070.1.
- 2,5-Diamino-6-(ribosylamino)-4-(3H)-pyrimidinone 5'-phosphate + H+ + H2O => 5-Amino-6-(5'-phosphoribosylamino)uracil + Ammonium in the cytosol. Diaminohydroxyphosphoribosylaminopryrimidine deaminase (25drapp) (EC 3.5.4.26), encoded by YP_002825502.1.
- 5-Amino-6-(5'-phosphoribosylamino)uracil + H+ + NADPH => 5-Amino-6-(5'-phosphoribitylamino)uracil + NADP+ in the cytosol. 5-amino-6-(5-phosphoribosylamino)uracil reductase (EC 1.1.1.193), encoded by YP_002825502.1.
- 5-Amino-6-(5'-phosphoribitylamino)uracil + H2O => 4-(1-D-Ribitylamino)-5-aminouracil + Phosphate in the cytosol. Pyrimidine phosphatase (EC 3.1.3.-), no gene assigned.
- ATP + GTP => AMP + Guanosine 3'-diphosphate 5'-triphosphate + H+ in the cytosol. GTP diphosphokinase (EC 2.7.6.5), encoded by YP_002825368.1.
- Guanosine 3'-diphosphate 5'-triphosphate + H2O => GTP + Diphosphate in the cytosol. Guanosine 3'-diphosphate 5'-triphosphate 3'-diphosphatase (EC 3.1.7.2), no gene assigned.
- 4-Amino-5-hydroxymethyl-2-methylpyrimidine + ATP => 4-Amino-2-methyl-5-phosphomethylpyrimidine + ADP + H+ in the cytosol. Hydroxymethylpyrimidine kinase (ATP) (EC 2.7.1.49), encoded by YP_002824043.1 or YP_002827808.1.
- H+ + Octanoyl-ACP (n-C8:0ACP) => Acyl carrier protein + Octanoate (protein bound) in the cytosol. Lipoyl(octanoyl) transferase, encoded by YP_002825767.1.
- [4Fe-4S] iron-sulfur cluster + 2 S-Adenosyl-L-methionine + H+ + NAD+ + Octanoate (protein bound) => [2Fe-2S] iron-sulfur cluster + 2 5'-Deoxyadenosine + 2 Fe2+ + Lipoate (protein bound) + 2 L-Methionine + NADH in the cytosol. Lipoate synthase, encoded by YP_002824151.1 or YP_002825824.1.
- [2Fe-2S] iron-sulfur cluster + S-Adenosyl-L-methionine + Dethiobiotin => [2Fe-1S] desulfurated iron-sulfur cluster + Biotin + 5'-Deoxyadenosine + H+ + L-Methionine in the cytosol. Biotin synthase, encoded by YP_002827024.1.
- [2Fe-1S] desulfurated iron-sulfur cluster + ATP + H2O + SufBCD scaffold complex + SufSE with bound sulfur => ADP + 5 H+ + Phosphate + SufBCD with bound [2Fe-2S] cluster + SufSE sulfur acceptor complex in the cytosol. SUF [2Fe-2S] regeneration, encoded by (YP_002823518.1 and YP_002825305.1 and YP_002826062.1 and YP_002826063.1 and YP_002826064.1) or (YP_002825305.1 and YP_002826062.1 and YP_002826063.1 and YP_002826064.1 and YP_002826065.1).
- ATP + FADH2 + 2 Fe2+ + H2O + SufBCD with bound [2Fe-2S] cluster + 2 SufSE with bound sulfur => ADP + FAD + 7 H+ + Phosphate + SufBCD with two bound [2Fe-2S] clusters + 2 SufSE sulfur acceptor complex in the cytosol. SUF [2Fe-2S] Synthesis II, no gene assigned.
- FADH2 + 2 H+ + SufBCD with two bound [2Fe-2S] clusters => FAD + SufBCD with bound [4Fe-4S] cluster in the cytosol. SUF [4Fe-4S] Reduction, encoded by YP_002826062.1 and YP_002826063.1 and YP_002826064.1.
- 4 H+ + SufBCD with bound [4Fe-4S] cluster => [4Fe-4S] iron-sulfur cluster + SufBCD scaffold complex in the cytosol. SUF [4Fe-4S] Transfer, encoded by YP_002826062.1 and YP_002826063.1 and YP_002826064.1 and YP_002826067.1.
- L-Cysteine + SufSE sulfur acceptor complex => L-Alanine + SufSE with bound sulfur in the cytosol. SUF Cysteine desulfuration, encoded by (YP_002823518.1 and YP_002825305.1) or (YP_002825305.1 and YP_002826065.1).
- 4 H+ + SufBCD with bound [2Fe-2S] cluster => [2Fe-2S] iron-sulfur cluster + SufBCD scaffold complex in the cytosol. SUF [2Fe-2S] Transfer, encoded by YP_002826062.1 and YP_002826063.1 and YP_002826064.1 and YP_002826067.1.
- 3-Methyl-2-oxobutanoate + H2O + 5,10-Methylenetetrahydrofolate => 2-Dehydropantoate + 5,6,7,8-Tetrahydrofolate in the cytosol. 3-methyl-2-oxobutanoate hydroxymethyltransferase (EC 2.1.2.11), encoded by YP_002823912.1 or YP_002826610.1.
- 2-Dehydropantoate + H+ + NADPH => NADP+ + (R)-Pantoate in the cytosol. 2-dehydropantoate 2-reductase (EC 1.1.1.169), no gene assigned.
- H2O + NAD+ => AMP + 2 H+ + NMN in the cytosol. NAD diphosphatase (EC 3.6.1.9), encoded by YP_002826613.1 or YP_002828032.1.
- ATP + H+ + NMN => NAD+ + Diphosphate in the cytosol. Nicotinamide-nucleotide adenylyltransferase (EC 2.7.7.18), encoded by YP_002826853.1 or YP_002827660.1.
- ATP + NAD+ => ADP + H+ + NADP+ in the cytosol. NAD kinase (EC 2.7.1.23), encoded by YP_002825657.1.
- ATP + Deamino-NAD+ + Ammonium => AMP + H+ + NAD+ + Diphosphate in the cytosol. NAD synthase (nh3) (EC 6.3.1.5), encoded by YP_002824118.1 or YP_002826212.1.
- H2O + NMN => Phosphate + N Ribosylnicotinamide C11H15N2O5 in the extracellular space. Nmn hydrolysis (EC 3.1.3.5), encoded by YP_002824020.1.
- H2O + Nicotinamide => Nicotinate + Ammonium in the cytosol. Nicotinamidase (EC 3.5.1.19), encoded by YP_002822612.1 or YP_002824764.1 or YP_002827105.1.
- ATP + H2O + Nicotinate + 5-Phospho-alpha-D-ribose 1-diphosphate => ADP + Nicotinate D-ribonucleotide + Phosphate + Diphosphate in the cytosol. Nicotinic acid mononucleotide pyrophosphorylase (EC 6.3.4.21), encoded by YP_002824765.1.
- ATP + N Ribosylnicotinamide C11H15N2O5 => ADP + H+ + NMN in the cytosol. Ribosylnicotinamide kinase (EC 2.7.1.22), encoded by YP_002826681.1.
- ATP + Thiamin => ADP + H+ + Thiamin monophosphate in the cytosol. Thiamine kinase (EC 2.7.1.89), no gene assigned.